TCA cycle, glyoxylate bypass in Enhydrobacter bin 2004

Genome GCF_030246845.1 (Alphaproteobacteria); 1 of 2 orthologous groups present.

- AceB, Malate synthase (COG2225; EC 2.3.3.9): OJF58_RS04815 (WP_300782070.1, 539 aa)
  glyoxylate + acetyl-CoA + H2O = (S)-malate + CoA + H(+)
Not found in this genome: AceA (COG2224)
